resveratrol biosynthesis

Organism: Oryza rufipogon
Source: OrufipogonCyc enzyme list, placed on PMN pathways by enzyme name (computationally predicted pathway/genome database)

Steps:
1. 2 H+ + (E)-4-coumaroyl-CoA + H2O + 3 malonyl-CoA => 4 coenzyme A + 3 CO2 + p-coumaroyltriacetate (EC 2.3.1; RXN-7577)
   no enzyme is linked to this step in the database
2. H+ + (E)-4-coumaroyl-CoA + 2 malonyl-CoA => bis-noryangonin + 3 coenzyme A + 2 CO2 (EC 2.3.1; RXN-7575)
   enzyme: bis-noryangonin synthase, encoded by ORUFI07G11610
3. 3 H+ + (E)-4-coumaroyl-CoA + 3 malonyl-CoA => trans-resveratrol + 4 coenzyme A + 4 CO2 (EC 2.3.1.95; RXN-87)
   no enzyme is linked to this step in the database
4. p-coumaroyltriacetate => p-coumaroyltriacetic acid lactone + H2O (RXN-7578; spontaneous)
   follows step 1

Genes (1): ORUFI07G11610

Identifier: PWY-84
Pathway class: Stilbene Biosynthesis; Stilbene Phytoalexin Biosynthesis
Linked pathways: (E)-4-coumaroyl-CoA -> phenylpropanoid biosynthesis
Evidence in the reference record: computational

Summary (from the reference record of this pathway):
General background: Resveratrol (3,5,4'-trihydroxystilbene) is the major polyphenol produced in a restricted number of plant genera with Vitis, Arachis and Pinus as the prime representatives where it is formed as a general response to biotic and abiotic stress. Resveratrol has been recognized as a stilbene-type phytoalexin [PMID 8421520] [PMID 9127691] and represents a parent compound of a family of molecules such as glucosides (e.g. piceid) [PMID 12697026], methylated derivatives (e.g. pterostilbene) and oligomers (α-viniferin, ε-viniferin) [PMID 10552833] with some of them expressing a higher fungicide toxicity than resveratrol itself. The enzyme, stilbene synthase (STS), catalyzing the formation of either resveratrol from p-coumaryl-CoA and/or pinosylvin (pinosylvin metabolism) from cinnamoyl-CoA belongs to the plant specific polyketide synthases and is closely related to the chalcone synthase(s) (CHS) [PMID 2033084] [PMID 8083886]. However, and although both enzymes use the same condensation mechanism up to the tetraketide intermediate the ring closure is different leading to resveratrol via a aldol-type cyclization and decarboxylation (STS) and to naringenin chalcone by means of a Claisen-type cyclization (CHS) [PMID 11432743]. While chalcone synthase is present in most higher plants stilbene synthase has a much more resticted distribution in the plant kingdom. It has been demonstrated that CHS and STS share a high similarity on the DNA and protein level [PMID 2450022] and that the enzyme(s) activity and specificity can be altered by just a few changes on the nucleotide level [PMID 2200709] [PMID 2033084] [PMID 1400374] [PMID 8083886]. Stilbenes have been shown to possess a number of attributes that makes them a desirable compound class for genetic engineering. The introduction of stilbene synthase to plant species devoid of this enzymes leads to the formation of resveratrol [PMID 2103451] and its 3-O-glucosid (piceid) [PMID 8421520], at the same time diminishing the content of the antinutritive sinapate esters in Brassica napus [PMID 16160820] (sinapate ester biosynthesis) or enhancing the tolerance against the grapevine mold Botrytis cinera [PMID 11432907]. The often observed glucosylation of resveratrol has been discussed as protective measure to prevent molecules from enzymic oxidation and therefore extending the half-life of these compounds in the cell [PMID 12697026]. The increase or introduction of resveratrol and its derivatives in plants is highly beneficial for the human diet since stilbenes have been demonstrated to have cardioprotective effects and anticancer properties [PMID 15517885] [PMID 9127691]. About the pathway: Resveratrol is synthesized from p-coumaroyl-CoA and 3 molecules of malonyl-CoA. The enzyme stilbene (or resveratrol) synthase is not very specific and can also accept other CoA esters, aliphatic as well as aromatic ones as primers for poylyketide synthesis including substrates not being present in plants [PMID 12620343] [PMID 11432743]. It is therefore considered as one of the major generators of carbon skeleton diversity in natural products. A common observation for this type of reactions is the occurrence of derailment products such as bis-noryangonin and p-coumaroyltriacetic acid lactone. The formation of bis-noryangonin has been detected in most stilbene synthase catalyzed reactions [PMID 12620343] [PMID 11432743] and has been described as an artificial bye-product of the chalcone/stilbene synthase reaction after the addition of 2 malonyl-CoA [PMID 1155951]. However, the enzyme responsible for the catalysis of bisnoryangonin, i.e. styrylpyrone synthase has been partially purified from Equisetum arvense and demonstrated to be different from chalcone oder stilbene synthase. The enzyme also accepts with lower efficiency caffeoyl-CoA which leads to the formation of hispidin (hispidin) representing another styrylpyrone detected in this more primitive gametophyte. The formation of p-coumaroyltriacetic acid lactone is catalyzed by a novel enzyme distinct from stilbene synthase [PMID 10469148]. The enzyme converts p-coumaryl-CoA and 3 molecules of malonyl-CoA to a novel pyrone, a linear tetraketide which has been elongated but not cyclized, i.e. p-coumaroyltriacetate. The final cyclization to p-coumaryltriacetic acid lactone occurs spontaneously.
